L-arginine degradation VI (arginase 2 pathway)

Organism: Olea europaea var. sylvestris
Source: Oeuropaea_sylvestrisCyc enzyme list, placed on PMN pathways by enzyme name (computationally predicted pathway/genome database)

Reactions in order:
1. H2O + L-arginine => urea + L-ornithine (EC 3.5.3.1; ARGINASE-RXN)
   enzyme: arginase, encoded by Oeu055504.4
2. L-ornithine + 2-oxoglutarate => L-glutamate + L-glutamate 5-semialdehyde (EC 2.6.1.13; ORNITHINE-GLU-AMINOTRANSFERASE-RXN)
   enzyme: ornithine aminotransferase, encoded by Oeu042462.1, Oeu040098.1
3. L-glutamate 5-semialdehyde <=> H+ + H2O + (S)-1-pyrroline-5-carboxylate (SPONTPRO-RXN; spontaneous)
4. (S)-1-pyrroline-5-carboxylate + NAD(P)H + 2 H+ => L-proline + NAD(P)+ (EC 1.5.1.2; PYRROLINECARBREDUCT-RXN)
   enzyme: pyrroline-5-carboxylate reductase, encoded by Oeu050503.1, Oeu029492.1

Genes (5): Oeu055504.4, Oeu042462.1, Oeu040098.1, Oeu050503.1, Oeu029492.1

Identifier: ARG-PRO-PWY
Pathway class: L-arginine Degradation
Linked pathways: L-proline -> L-proline degradation
Evidence in the reference record: computational

Summary (from the reference record of this pathway):
In AraCyc: The existence of this pathway in Arabidopsis is supported by literature evidence. Arabidopsis enzymes were found for each step of this pathway, suggesting its existence in this organism. However the pathway as it is presented remains to be confirmed. The computational assignment of enzymes and genes to the pathway remains to be validated. In the meantime, more information on curated enzymes from other species can be obtained by clicking on the pathway unification link to MetaCyc (see below).
